Fatty acid biosynthesis (plastidial) in Gossypium raimondii

Organism: Gossypium raimondii. PlantSEED functional roles with their genes and reactions; genes were assigned by protein similarity to curated Arabidopsis enzymes.

Acetyl-coenzyme A carboxyl transferase alpha chain (EC 6.4.1.2)
  genes: Gorai.002G148400.1, Gorai.012G111400.1, Gorai.008G118200.1
  ATP + Acetyl-CoA + H2CO3 <=> ADP + Phosphate + H+ + Malonyl-CoA
Acetyl-coenzyme A carboxyl transferase beta chain (EC 6.4.1.2)
  genes: Gorai.013G138600.1, Gorai.004G276900.1, Gorai.005G127400.1, Gorai.001G212300.1, Gorai.003G066100.1, Gorai.012G151800.1
  ATP + Acetyl-CoA + H2CO3 <=> ADP + Phosphate + H+ + Malonyl-CoA
Acetyl-coenzyme A carboxyl transferase domain of homomeric ACCase (EC 6.4.1.2)
  genes: Gorai.009G282300.1, Gorai.002G219400.1
  ATP + Acetyl-CoA + H2CO3 <=> ADP + Phosphate + H+ + Malonyl-CoA
Biotin carboxyl carrier domain of homomeric Acetyl-CoA carboxylase
  genes: Gorai.009G282300.1, Gorai.002G219400.1
  ATP + Acetyl-CoA + H2CO3 <=> ADP + Phosphate + H+ + Malonyl-CoA
Biotin carboxylase domain of homomeric ACCase (EC 6.3.4.14)
  genes: Gorai.009G282300.1, Gorai.002G219400.1
  ATP + Acetyl-CoA + H2CO3 <=> ADP + Phosphate + H+ + Malonyl-CoA
Enoyl-[acyl-carrier-protein] reductase [NADH] (EC 1.3.1.9)
  genes: Gorai.013G249200.1, Gorai.004G018400.1, Gorai.006G067500.1
  NAD + Octanoyl-ACP <=> NADH + H+ + (2E)-Octenoyl-[acp]
  NADH + (2E)-Octadecenoyl-[acp] <=> NAD + Stearoyl-[acyl-carrier protein]
  NAD + Hexanoyl-ACP <=> NADH + H+ + (2E)-Hexenoyl-[acp]
  NADH + H+ + Crotonyl-ACPs <=> NAD + Butyryl-ACP
  NAD + Cis-vaccenoyl-ACPs <=> NADH + H+ + a cis-vaccen-2-enoyl-[acp]
  NAD + Myristoyl-ACPs <=> NADH + 2 H+ + (2E)-Tetradecenoyl-[acp]
  NADH + H+ + (2E)-Hexadecenoyl-[acp] <=> NAD + Palmitoyl-ACP
  NAD + Dodecanoyl-ACP <=> NADH + 2 H+ + (2E)-Dodecenoyl-[acp]
  NAD + Decanoyl-ACP <=> NADH + H+ + Trans-D2-decenoyl-ACPs
3-hydroxyacyl-[acyl-carrier-protein] dehydratase, FabZ form (EC 4.2.1.59)
  genes: Gorai.011G112700.1, Gorai.003G044400.1
  R-3-hydroxy-cis-vaccenoyl-ACPs <=> H2O + a cis-vaccen-2-enoyl-[acp]
  (R)-3-Hydroxydecanoyl-[acyl-carrier protein] <=> H2O + Trans-D2-decenoyl-ACPs
  R-3-Hydroxypalmitoyl-ACPs <=> H2O + H+ + (2E)-Hexadecenoyl-[acp]
  D-3-Hydroxydodecanoyl-[acp] <=> H2O + (2E)-Dodecenoyl-[acp]
  3-Hydroxy-octanoyl-ACPs <=> H2O + (2E)-Octenoyl-[acp]
  D-3-Hydroxyhexanoyl-[acp] <=> H2O + (2E)-Hexenoyl-[acp]
  Beta-3-hydroxybutyryl-ACPs <=> H2O + Crotonyl-ACPs
  HMA <=> H2O + (2E)-Tetradecenoyl-[acp]
  R-3-hydroxystearoyl-ACPs <=> H2O + (2E)-Octadecenoyl-[acp]
3-oxoacyl-[acyl-carrier protein] reductase (EC 1.1.1.100)
  genes: Gorai.008G164200.1, Gorai.005G171600.1, Gorai.009G333600.1
  NADP + (R)-3-Hydroxydecanoyl-[acyl-carrier protein] <=> NADPH + H+ + 3-oxodecanoyl-acp
  NADP + R-3-hydroxy-cis-vaccenoyl-ACPs <=> NADPH + H+ + 3-oxo-cis-vaccenoyl-ACPs
  NADPH + H+ + Acetoacetyl-ACP <=> NADP + Beta-3-hydroxybutyryl-ACPs
  NADP + D-3-Hydroxydodecanoyl-[acp] <=> NADPH + 3-oxododecanoyl-acp
  NADP + R-3-hydroxystearoyl-ACPs <=> NADPH + H+ + 3-Oxostearoyl-[acp]
  NADP + D-3-Hydroxyhexanoyl-[acp] <=> NADPH + 3-Oxohexanoyl-[acp]
  NADP + 3-Hydroxy-octanoyl-ACPs <=> NADPH + H+ + 3-oxooctanoyl-acp
  NADP + HMA <=> NADPH + 3-oxotetradecanoyl-acp
  NADP + R-3-Hydroxypalmitoyl-ACPs <=> NADPH + H+ + 3-oxohexadecanoyl-acp
Malonyl CoA-acyl carrier protein transacylase (EC 2.3.1.39)
  genes: Gorai.003G150000.1
  H+ + Malonyl-CoA + ACP <=> CoA + Malonyl-acyl-carrierprotein-
3-oxoacyl-[acyl-carrier-protein] synthase, KASI (EC 2.3.1.41)
  genes: Gorai.004G131800.1, Gorai.009G156400.1, Gorai.010G165600.1, Gorai.006G093400.1
  Butyryl-ACP + Malonyl-acyl-carrierprotein- <=> CO2 + 3-Oxohexanoyl-[acp] + ACP
  Octanoyl-ACP + Malonyl-acyl-carrierprotein- <=> CO2 + 3-oxodecanoyl-acp + ACP
  Malonyl-acyl-carrierprotein- + Palmitoleoyl-ACPs <=> CO2 + ACP + 3-oxo-cis-vaccenoyl-ACPs
  Dodecanoyl-ACP + Malonyl-acyl-carrierprotein- <=> CO2 + 3-oxotetradecanoyl-acp + ACP
  Malonyl-acyl-carrierprotein- + Myristoyl-ACPs <=> CO2 + 3-oxohexadecanoyl-acp + ACP
  H+ + Hexanoyl-ACP + Malonyl-acyl-carrierprotein- <=> CO2 + 3-oxooctanoyl-acp + ACP
  Decanoyl-ACP + Malonyl-acyl-carrierprotein- <=> CO2 + 3-oxododecanoyl-acp + ACP
Long-chain-fatty-acid--CoA ligase (EC 6.2.1.3)
  genes: Gorai.003G080500.1, Gorai.007G026300.1, Gorai.008G254100.1, Gorai.010G050200.1, Gorai.009G245600.1, Gorai.002G214200.1, Gorai.001G145200.1, Gorai.001G098700.1, Gorai.007G342400.1, Gorai.006G052200.1, Gorai.002G023800.1, Gorai.002G023900.1
  ATP + CoA + octanoate <=> PPi + AMP + Octanoyl-CoA
  ATP + CoA + Decanoate <=> PPi + AMP + Decanoyl-CoA
  ATP + CoA + Linoleate <=> PPi + AMP + Linoleoyl-CoA
  ATP + CoA + Palmitate <=> PPi + AMP + Palmitoyl-CoA
  ATP + CoA + Myristic acid <=> PPi + AMP + Myristoyl-CoA
  ATP + CoA + ocdca <=> PPi + AMP + strcoa
  ATP + CoA + Oleate <=> PPi + AMP + cis-octadec-9-enoyl-coa
  ATP + CoA + Nervonic acid <=> PPi + AMP + Nervonoyl-CoA
  ATP + CoA + Docosanoate <=> PPi + AMP + Behenoyl-CoA
Acyl-CoA thioesterase II (EC 3.1.2.-)
  genes: Gorai.007G099000.1
  H2O + Palmitoyl-CoA => CoA + H+ + Palmitate
  H2O + cis-octadec-9-enoyl-coa => CoA + H+ + Oleate
  H2O + strcoa => CoA + H+ + ocdca
  H2O + Lauroyl-CoA => CoA + H+ + ddca
Palmitoyl-[acyl carrier protein] thioesterase (EC 3.1.2.-)
  genes: Gorai.001G003300.1, Gorai.010G068500.1, Gorai.004G279300.1, Gorai.013G231200.1, Gorai.008G157700.1, Gorai.005G194200.1
  H2O + Palmitoyl-ACP <=> Palmitate + ACP
Oleoyl-[acyl carrier protein] thioesterase (EC 3.1.2.14)
  genes: Gorai.004G226800.1, Gorai.004G059000.1, Gorai.004G226700.1, Gorai.001G003300.1, Gorai.010G068500.1, Gorai.004G279300.1, Gorai.013G231200.1, Gorai.008G157700.1, Gorai.005G194200.1
  H2O + H+ + Oleoyl-ACPs <=> Oleate + ACP
  H2O + Cis-vaccenoyl-ACPs <=> H+ + ACP + (Z)-11-octadecenoic acid
Stearoyl-[acyl carrier protein] thioesterase (EC 3.1.2.-)
  genes: Gorai.001G003300.1, Gorai.010G068500.1, Gorai.004G279300.1, Gorai.013G231200.1, Gorai.008G157700.1, Gorai.005G194200.1
  H2O + Stearoyl-[acyl-carrier protein] <=> ocdca + ACP
3-oxoacyl-[acyl-carrier-protein] synthase, KASIII (EC 2.3.1.180)
  genes: Gorai.007G028000.1, Gorai.006G212800.1
  Acetyl-CoA + Malonyl-acyl-carrierprotein- <=> CoA + CO2 + Acetoacetyl-ACP
3-oxoacyl-[acyl-carrier-protein] synthase, KASII (EC 2.3.1.179)
  genes: Gorai.010G091400.1, Gorai.013G222600.1, Gorai.004G285300.1, Gorai.006G138500.1, Gorai.009G236800.1, Gorai.006G090100.1
  2 H+ + Malonyl-CoA + Palmitoyl-ACP <=> CoA + CO2 + 3-Oxostearoyl-[acp]

Class: Fatty acids

MetaCyc pathways covered: fatty acid elongation -- saturated; fatty acid biosynthesis initiation I; long-chain fatty acid activation; oleate biosynthesis I (plants); palmitate biosynthesis II (bacteria and plants); stearate biosynthesis II (bacteria and plants)